AGORA2 Kluyvera cryocrescens NBRC 102467: Fatty acid oxidation
Organism: Kluyvera cryocrescens NBRC 102467
8 reactions and 7 genes.
Reactions are grouped by the subsystem they have in other AGORA2 strains.

- Acetyl-CoA + Butanoyl-CoA <=> 3-Oxohexanoyl-CoA + CoA in the cytoplasm. acetyl-CoA C-acyltransferase (butanoyl-CoA) (r) (EC 2.3.1.16), encoded by KCR01S_RS13945 or fadA or fadI or pcaF or fadI or fadA or KCR01S_RS13945 or pcaF. MetaNetX MNXR343.
- Acetyl-CoA + Hexanoyl-CoA (n-C6:0CoA) <=> 3-Oxooctanoyl-CoA + CoA in the cytoplasm. acetyl-CoA C-acyltransferase (hexanoyl-CoA) (r) (EC 2.3.1.16), encoded by KCR01S_RS13945 or fadI or fadA. MetaNetX MNXR344.
- Acetyl-CoA + Octanoyl-CoA (n-C8:0CoA) <=> 3-Oxodecanoyl-CoA + CoA in the cytoplasm. acetyl-CoA C-acyltransferase (octanoyl-CoA) (r) (EC 2.3.1.16), encoded by KCR01S_RS13945 or fadI or fadA. MetaNetX MNXR345.
- Acetyl-CoA + Decanoyl-CoA (n-C10:0CoA) <=> 3-Oxododecanoyl-CoA + CoA in the cytoplasm. acetyl-CoA C-acyltransferase (decanoyl-CoA) (r) (EC 2.3.1.16), encoded by fadA or fadI or KCR01S_RS13945. MetaNetX MNXR346.
- Acetyl-CoA + Dodecanoyl-CoA (n-C12:0CoA) <=> 3-Oxotetradecanoyl-CoA + CoA in the cytoplasm. acetyl-CoA C-acyltransferase (dodecanoyl-CoA) (r) (EC 2.3.1.16), encoded by KCR01S_RS13945 or fadA or fadI. MetaNetX MNXR347.
- Acetyl-CoA + Tetradecanoyl-CoA (n-C14:0CoA) <=> 3-oxopalmitoyl-CoA(4-) + CoA in the cytoplasm. acetyl-CoA C-acyltransferase (tetradecanoyl-CoA) (r) (EC 2.3.1.16), encoded by KCR01S_RS13945 or fadI or fadA. MetaNetX MNXR348.
- acyl carrier protein + Acetyl-CoA <=> Acetyl-ACP + CoA in the cytoplasm. Acetyl Coenzyme A Acp Transacylase (EC 2.3.1.38), encoded by fabF and KCR01S_RS04485. MetaNetX MNXR35617.
- acyl carrier protein + Malonyl-CoA <=> CoA + Malonyl-[acyl-carrier protein] in the cytoplasm. Malonyl Coenzyme A-Acp Transacylase (EC 2.3.1.85), encoded by fabD. MetaNetX MNXR35619.

Genes: KCR01S_RS13945, fadA, fadI, pcaF, fabF, KCR01S_RS04485, fabD